Glycerophospholipid metabolism in Bradyrhizobium lablabi GAS522
Subsystem of EMBL GEMs Bradyrhizobium lablabi GAS522, a genome-scale metabolic model of Bradyrhizobium lablabi GAS522. It holds 117 reactions and 18 genes.
The model file names no subsystems; reactions are grouped by the subsystem or pathway that their identifiers have in BiGG, VMH, KEGG or MetaCyc, so a group may be only a fragment of its pathway.

- Dodecanoyl-ACP (n-C12:0ACP) + H+ + Phosphate => Acyl carrier protein + Dodecanoly-phosphate (n-C12:0) in the cytosol. Acyl-(acyl carrier protein):phosphate acyltransferase (C12:0), encoded by WP_074832443.1 or (WP_027536714.1 and WP_074832443.1).
- Dodecanoly-phosphate (n-C12:0) + Glycerol 3-phosphate => 1-dodecanoyl-sn-glycerol 3-phosphate + H+ + Phosphate in the cytosol. Acyl-phosphate:glycerol-3-phosphate acyltransferase (C12:0), encoded by WP_074814238.1.
- 1-dodecanoyl-sn-glycerol 3-phosphate + Dodecanoyl-ACP (n-C12:0ACP) => Acyl carrier protein + 1,2-didodecanoyl-sn-glycerol 3-phosphate in the cytosol. 1-tetradecanoyl-sn-glycerol 3-phosphate O-acyltransferase (n-C12:0) (EC 2.3.1.51), no gene assigned.
- CTP + H+ + 1,2-didodecanoyl-sn-glycerol 3-phosphate => CDP-1,2-didodecanoylglycerol + Diphosphate in the cytosol. CDP-diacylglycerol synthetase (n-C12:0) (EC 2.7.7.41), encoded by WP_074832738.1.
- CDP-1,2-didodecanoylglycerol + Glycerol 3-phosphate => CMP + H+ + Phosphatidylglycerophosphate (didodecanoyl, n-C12:0) in the cytosol. Phosphatidylglycerol synthase (n-C12:0) (EC 2.7.8.5), encoded by WP_074823858.1 or WP_074828796.1.
- H2O + 1,2-didodecanoyl-sn-glycerol 3-phosphate => 1,2-Diacyl-sn-glycerol (didodecanoyl, n-C12:0) + Phosphate in the cytosol. Phosphatidate phosphatase (n-C12:0), no gene assigned.
- 1,2-Diacyl-sn-glycerol (didodecanoyl, n-C12:0) + ATP => ADP + H+ + 1,2-didodecanoyl-sn-glycerol 3-phosphate in the cytosol. Diacylglycerol kinase (n-C12:0), encoded by WP_074828038.1.
- Dodecanoly-phosphate (n-C12:0) + H2O => Dodecanoate (n-C12:0) + 2 H+ + Phosphate in the cytosol. Acylphosphatase (C12:0), encoded by WP_074814447.1.
- 2-Acyl-sn-glycero-3-phosphoethanolamine (n-C12:0) + ATP + Dodecanoate (n-C12:0) => AMP + Phosphatidylethanolamine (didodecanoyl, n-C12:0) + Diphosphate in the cytosol. 2-acyl-glycerophospho-ethanolamine acyltransferase (n-C12:0), encoded by WP_074814029.1.
- 2-Acyl-sn-glycero-3-phosphoglycerol (n-C12:0) + ATP + Dodecanoate (n-C12:0) => AMP + Phosphatidylglycerol (didodecanoyl, n-C12:0) + Diphosphate in the cytosol. 2-acyl-glycerophospho-glycerol acyltransferase (n-C12:0), encoded by WP_074814029.1.
- H+ + Myristoyl-ACP (n-C14:0ACP) + Phosphate => Acyl carrier protein + Tetradecanoyl-phosphate (n-C14:0) in the cytosol. Acyl-(acyl carrier protein):phosphate acyltransferase (C14:0), encoded by WP_074832443.1 or (WP_027536714.1 and WP_074832443.1).
- Glycerol 3-phosphate + Tetradecanoyl-phosphate (n-C14:0) => 1-tetradecanoyl-sn-glycerol 3-phosphate + H+ + Phosphate in the cytosol. Acyl-phosphate:glycerol-3-phosphate acyltransferase (C14:0), encoded by WP_074814238.1.
- 1-tetradecanoyl-sn-glycerol 3-phosphate + Myristoyl-ACP (n-C14:0ACP) => Acyl carrier protein + 1,2-ditetradecanoyl-sn-glycerol 3-phosphate in the cytosol. 1-tetradecanoyl-sn-glycerol 3-phosphate O-acyltransferase (n-C14:0) (EC 2.3.1.51), no gene assigned.
- CTP + H+ + 1,2-ditetradecanoyl-sn-glycerol 3-phosphate => CDP-1,2-ditetradecanoylglycerol + Diphosphate in the cytosol. CDP-diacylglycerol synthetase (n-C14:0) (EC 2.7.7.41), encoded by WP_074832738.1.
- CDP-1,2-ditetradecanoylglycerol + Glycerol 3-phosphate => CMP + H+ + Phosphatidylglycerophosphate (ditetradecanoyl, n-C14:0) in the cytosol. Phosphatidylglycerol synthase (n-C14:0), encoded by WP_074823858.1 or WP_074828796.1.
- H2O + 1,2-ditetradecanoyl-sn-glycerol 3-phosphate => 1,2-Diacyl-sn-glycerol (ditetradecanoyl, n-C14:0) + Phosphate in the cytosol. Phosphatidate phosphatase (n-C14:0), no gene assigned.
- 1,2-Diacyl-sn-glycerol (ditetradecanoyl, n-C14:0) + ATP => ADP + H+ + 1,2-ditetradecanoyl-sn-glycerol 3-phosphate in the cytosol. Diacylglycerol kinase (n-C14:0), encoded by WP_074828038.1.
- H2O + Tetradecanoyl-phosphate (n-C14:0) => 2 H+ + Phosphate + Tetradecanoate (n-C14:0) in the cytosol. Acylphosphatase (C14:0), encoded by WP_074814447.1.
- 2-Acyl-sn-glycero-3-phosphoethanolamine (n-C14:0) + ATP + Tetradecanoate (n-C14:0) => AMP + Phosphatidylethanolamine (ditetradecanoyl, n-C14:0) + Diphosphate in the cytosol. 2-acyl-glycerophospho-ethanolamine acyltransferase (n-C14:0), encoded by WP_074814029.1.
- 2-Acyl-sn-glycero-3-phosphoglycerol (n-C14:0) + ATP + Tetradecanoate (n-C14:0) => AMP + Phosphatidylglycerol (ditetradecanoyl, n-C14:0) + Diphosphate in the cytosol. 2-acyl-glycerophospho-glycerol acyltransferase (n-C14:0), encoded by WP_074814029.1.
- H+ + Phosphate + Cis-tetradec-7-enoyl-[acyl-carrier protein] (n-C14:1) => Acyl carrier protein + Tetradecanoyl-phosphate (n-C14:1) in the cytosol. Acyl-(acyl carrier protein):phosphate acyltransferase (C14:1), encoded by WP_074832443.1 or (WP_027536714.1 and WP_074832443.1).
- Glycerol 3-phosphate + Tetradecanoyl-phosphate (n-C14:1) => 1-tetradec-7-enoyl-sn-glycerol 3-phosphate + H+ + Phosphate in the cytosol. Acyl-phosphate:glycerol-3-phosphate acyltransferase (C14:1), encoded by WP_074814238.1.
- 1-tetradec-7-enoyl-sn-glycerol 3-phosphate + Cis-tetradec-7-enoyl-[acyl-carrier protein] (n-C14:1) => Acyl carrier protein + 1,2-ditetradec-7-enoyl-sn-glycerol 3-phosphate in the cytosol. 1-tetradec-7-enoyl-sn-glycerol 3-phosphate O-acyltransferase (n-C14:1) (EC 2.3.1.51), no gene assigned.
- CTP + H+ + 1,2-ditetradec-7-enoyl-sn-glycerol 3-phosphate => CDP-1,2-ditetradec-7-enoylglycerol + Diphosphate in the cytosol. CDP-diacylglycerol synthetase (n-C14:1) (EC 2.7.7.41), encoded by WP_074832738.1.
- CDP-1,2-ditetradec-7-enoylglycerol + Glycerol 3-phosphate => CMP + H+ + Phosphatidylglycerophosphate (ditetradec-7-enoyl, n-C14:1) in the cytosol. Phosphatidylglycerol synthase (n-C14:1), encoded by WP_074823858.1 or WP_074828796.1.
- H2O + Tetradecanoyl-phosphate (n-C14:1) => 2 H+ + Phosphate + Tetradecenoate (n-C14:1) in the cytosol. Acylphosphatase (C14:1), encoded by WP_074814447.1.
- 2-Acyl-sn-glycero-3-phosphoethanolamine (n-C14:1) + ATP + Tetradecenoate (n-C14:1) => AMP + Phosphatidylethanolamine (ditetradec-7-enoyl, n-C14:1) + Diphosphate in the cytosol. 2-acyl-glycerophospho-ethanolamine acyltransferase (n-C14:1), encoded by WP_074814029.1.
- 2-Acyl-sn-glycero-3-phosphoglycerol (n-C14:1) + ATP + Tetradecenoate (n-C14:1) => AMP + Phosphatidylglycerol (ditetradec-7-enoyl, n-C14:1) + Diphosphate in the cytosol. 2-acyl-glycerophospho-glycerol acyltransferase (n-C14:1), encoded by WP_074814029.1.
- H+ + Palmitoyl-ACP (n-C16:0ACP) + Phosphate => Acyl carrier protein + Hexadecanoyl-phosphate (n-C16:0) in the cytosol. Acyl-(acyl carrier protein):phosphate acyltransferase (C16:0), encoded by WP_074832443.1 or (WP_027536714.1 and WP_074832443.1).
- Glycerol 3-phosphate + Hexadecanoyl-phosphate (n-C16:0) => 1-hexadecanoyl-sn-glycerol 3-phosphate + H+ + Phosphate in the cytosol. Acyl-phosphate:glycerol-3-phosphate acyltransferase (C16:0), encoded by WP_074814238.1.
- 1-hexadecanoyl-sn-glycerol 3-phosphate + Palmitoyl-ACP (n-C16:0ACP) => Acyl carrier protein + 1,2-dihexadecanoyl-sn-glycerol 3-phosphate in the cytosol. 1-hexadecanoyl-sn-glycerol 3-phosphate O-acyltransferase (n-C16:0) (EC 2.3.1.51), encoded by WP_079587446.1.
- CTP + H+ + 1,2-dihexadecanoyl-sn-glycerol 3-phosphate => CDP-1,2-dihexadecanoylglycerol + Diphosphate in the cytosol. CDP-diacylglycerol synthetase (n-C16:0) (EC 2.7.7.41), encoded by WP_074832738.1.
- CDP-1,2-dihexadecanoylglycerol + Glycerol 3-phosphate => CMP + H+ + Phosphatidylglycerophosphate (dihexadecanoyl, n-C16:0) in the cytosol. Phosphatidylglycerol synthase (n-C16:0) (EC 2.7.8.5), encoded by WP_074823858.1 or WP_074828796.1.
- CDP-1,2-dihexadecanoylglycerol + L-Serine => CMP + H+ + Phosphatidylserine (dihexadecanoyl, n-C16:0) in the cytosol. Phosphatidylserine syntase (n-C16:0) (EC 2.7.8.8), encoded by WP_074828068.1.
- H+ + Phosphatidylserine (dihexadecanoyl, n-C16:0) => CO2 + Phosphatidylethanolamine (dihexadecanoyl, n-C16:0) in the cytosol. Phosphatidylserine decarboxylase (n-C16:0) (EC 4.1.1.65), encoded by WP_074818116.1 or WP_074828066.1.
- H2O + 1,2-dihexadecanoyl-sn-glycerol 3-phosphate => 1,2-Diacyl-sn-glycerol (dihexadecanoyl, n-C16:0) + Phosphate in the cytosol. Phosphatidate phosphatase (n-C16:0) (EC 3.1.3.4), no gene assigned.
- 1,2-Diacyl-sn-glycerol (dihexadecanoyl, n-C16:0) + ATP => ADP + H+ + 1,2-dihexadecanoyl-sn-glycerol 3-phosphate in the cytosol. Diacylglycerol kinase (n-C16:0) (EC 2.7.1.107), encoded by WP_074828038.1.
- H2O + Hexadecanoyl-phosphate (n-C16:0) => 2 H+ + Hexadecanoate (n-C16:0) + Phosphate in the cytosol. Acylphosphatase (C16:0), encoded by WP_074814447.1.
- 2-Acyl-sn-glycero-3-phosphoglycerol (n-C16:0) + ATP + Hexadecanoate (n-C16:0) => AMP + Phosphatidylglycerol (dihexadecanoyl, n-C16:0) + Diphosphate in the cytosol. 2-acyl-glycerophospho-glycerol acyltransferase (n-C16:0), encoded by WP_074814029.1.
- H+ + Cis-hexadec-9-enoyl-[acyl-carrier protein] (n-C16:1) + Phosphate => Acyl carrier protein + Hexadecanoyl-phosphate (n-C16:1) in the cytosol. Acyl-(acyl carrier protein):phosphate acyltransferase (C16:1), encoded by WP_074832443.1 or (WP_027536714.1 and WP_074832443.1).
- Glycerol 3-phosphate + Hexadecanoyl-phosphate (n-C16:1) => 1-hexadec-9-enoyl-sn-glycerol 3-phosphate + H+ + Phosphate in the cytosol. Acyl-phosphate:glycerol-3-phosphate acyltransferase (C16:1), encoded by WP_074814238.1.
- 1-hexadec-9-enoyl-sn-glycerol 3-phosphate + Cis-hexadec-9-enoyl-[acyl-carrier protein] (n-C16:1) => Acyl carrier protein + 1,2-dihexadec-9-enoyl-sn-glycerol 3-phosphate in the cytosol. 1-hexadec-7-enoyl-sn-glycerol 3-phosphate O-acyltransferase (n-C16:1) (EC 2.3.1.51), no gene assigned.
- CTP + H+ + 1,2-dihexadec-9-enoyl-sn-glycerol 3-phosphate => CDP-1,2-dihexadec-9-enoylglycerol + Diphosphate in the cytosol. CDP-diacylglycerol synthetase (n-C16:1) (EC 2.7.7.41), encoded by WP_074832738.1.
- CDP-1,2-dihexadec-9-enoylglycerol + Glycerol 3-phosphate => CMP + H+ + Phosphatidylglycerophosphate (dihexadec-9-enoyl, n-C16:1) in the cytosol. Phosphatidylglycerol synthase (n-C16:1) (EC 2.7.8.5), encoded by WP_074823858.1 or WP_074828796.1.
- H2O + Hexadecanoyl-phosphate (n-C16:1) => 2 H+ + Hexadecenoate (n-C16:1) + Phosphate in the cytosol. Acylphosphatase (C16:1), encoded by WP_074814447.1.
- 2-Acyl-sn-glycero-3-phosphoethanolamine (n-C16:1) + ATP + Hexadecenoate (n-C16:1) => AMP + Phosphatidylethanolamine (dihexadec-9enoyl, n-C16:1) + Diphosphate in the cytosol. 2-acyl-glycerophospho-ethanolamine acyltransferase (n-C16:1), encoded by WP_074814029.1.
- 2-Acyl-sn-glycero-3-phosphoglycerol (n-C16:1) + ATP + Hexadecenoate (n-C16:1) => AMP + Phosphatidylglycerol (dihexadec-9-enoyl, n-C16:1) + Diphosphate in the cytosol. 2-acyl-glycerophospho-glycerol acyltransferase (n-C16:1), encoded by WP_074814029.1.
- H+ + Octadecanoyl-ACP (n-C18:0ACP) + Phosphate => Acyl carrier protein + Octadecanoyl-phosphate (n-C18:0) in the cytosol. Acyl-(acyl carrier protein):phosphate acyltransferase (C18:0), encoded by WP_074832443.1 or (WP_027536714.1 and WP_074832443.1).
- Glycerol 3-phosphate + Octadecanoyl-phosphate (n-C18:0) => 1-octadecanoyl-sn-glycerol 3-phosphate + H+ + Phosphate in the cytosol. Acyl-phosphate:glycerol-3-phosphate acyltransferase (C18:0), encoded by WP_074814238.1.
- 1-octadecanoyl-sn-glycerol 3-phosphate + Octadecanoyl-ACP (n-C18:0ACP) => Acyl carrier protein + 1,2-dioctadecanoyl-sn-glycerol 3-phosphate in the cytosol. 1-octadecanoyl-sn-glycerol 3-phosphate O-acyltransferase (n-C18:0) (EC 2.3.1.51), no gene assigned.
- CTP + H+ + 1,2-dioctadecanoyl-sn-glycerol 3-phosphate => CDP-1,2-dioctadecanoylglycerol + Diphosphate in the cytosol. CDP-diacylglycerol synthetase (n-C18:0) (EC 2.7.7.41), encoded by WP_074832738.1.
- CDP-1,2-dioctadecanoylglycerol + Glycerol 3-phosphate => CMP + H+ + Phosphatidylglycerophosphate (dioctadecanoyl, n-C18:0) in the cytosol. Phosphatidylglycerol synthase (n-C18:0) (EC 2.7.8.5), encoded by WP_074823858.1 or WP_074828796.1.
- CDP-1,2-dioctadecanoylglycerol + L-Serine => CMP + H+ + Phosphatidylserine (dioctadecanoyl, n-C18:0) in the cytosol. Phosphatidylserine syntase (n-C18:0) (EC 2.7.8.8), encoded by WP_074828068.1.
- H+ + Phosphatidylserine (dioctadecanoyl, n-C18:0) => CO2 + Phosphatidylethanolamine (dioctadecanoyl, n-C18:0) in the cytosol. Phosphatidylserine decarboxylase (n-C18:0) (EC 4.1.1.65), encoded by WP_074818116.1 or WP_074828066.1.
- H2O + 1,2-dioctadecanoyl-sn-glycerol 3-phosphate => 1,2-Diacyl-sn-glycerol (dioctadecanoyl, n-C18:0) + Phosphate in the cytosol. Phosphatidate phosphatase (n-C18:0), no gene assigned.
- 1,2-Diacyl-sn-glycerol (dioctadecanoyl, n-C18:0) + ATP => ADP + H+ + 1,2-dioctadecanoyl-sn-glycerol 3-phosphate in the cytosol. Diacylglycerol kinase (n-C18:0), encoded by WP_074828038.1.
- H2O + Octadecanoyl-phosphate (n-C18:0) => 2 H+ + Octadecanoate (n-C18:0) + Phosphate in the cytosol. Acylphosphatase (C18:0), encoded by WP_074814447.1.
- 2-Acyl-sn-glycero-3-phosphoglycerol (n-C18:0) + ATP + Octadecanoate (n-C18:0) => AMP + Phosphatidylglycerol (dioctadecanoyl, n-C18:0) + Diphosphate in the cytosol. 2-acyl-glycerophospho-glycerol acyltransferase (n-C18:0), encoded by WP_074814029.1.
- H+ + Cis-octadec-11-enoyl-[acyl-carrier protein] (n-C18:1) + Phosphate => Acyl carrier protein + Octadecanoyl-phosphate (n-C18:1) in the cytosol. Acyl-(acyl carrier protein):phosphate acyltransferase (C18:1), encoded by WP_074832443.1 or (WP_027536714.1 and WP_074832443.1).
- Glycerol 3-phosphate + Octadecanoyl-phosphate (n-C18:1) => 1-octadec-11-enoyl-sn-glycerol 3-phosphate + H+ + Phosphate in the cytosol. Acyl-phosphate:glycerol-3-phosphate acyltransferase (C18:1), encoded by WP_074814238.1.
- 1-octadec-11-enoyl-sn-glycerol 3-phosphate + Cis-octadec-11-enoyl-[acyl-carrier protein] (n-C18:1) => Acyl carrier protein + 1,2-dioctadec-11-enoyl-sn-glycerol 3-phosphate in the cytosol. 1-octadec-7-enoyl-sn-glycerol 3-phosphate O-acyltransferase (n-C18:1) (EC 2.3.1.51), no gene assigned.
- CTP + H+ + 1,2-dioctadec-11-enoyl-sn-glycerol 3-phosphate => CDP-1,2-dioctadec-11-enoylglycerol + Diphosphate in the cytosol. CDP-diacylglycerol synthetase (n-C18:1) (EC 2.7.7.41), encoded by WP_074832738.1.
- CDP-1,2-dioctadec-11-enoylglycerol + Glycerol 3-phosphate => CMP + H+ + Phosphatidylglycerophosphate (dioctadec-11-enoyl, n-C18:1) in the cytosol. Phosphatidylglycerol synthase (n-C18:1) (EC 2.7.8.5), encoded by WP_074823858.1 or WP_074828796.1.
- H2O + 1,2-dioctadec-11-enoyl-sn-glycerol 3-phosphate => 1,2-Diacyl-sn-glycerol (dioctadec-11-enoyl, n-C18:1) + Phosphate in the cytosol. Phosphatidate phosphatase (n-C18:1), no gene assigned.
- 1,2-Diacyl-sn-glycerol (dioctadec-11-enoyl, n-C18:1) + ATP => ADP + H+ + 1,2-dioctadec-11-enoyl-sn-glycerol 3-phosphate in the cytosol. Diacylglycerol kinase (n-C18:1), encoded by WP_074828038.1.
- H2O + Octadecanoyl-phosphate (n-C18:1) => 2 H+ + Octadecenoate (n-C18:1) + Phosphate in the cytosol. Acylphosphatase (C18:1), encoded by WP_074814447.1.
- 2-Acyl-sn-glycero-3-phosphoethanolamine (n-C18:1) + ATP + Octadecenoate (n-C18:1) => AMP + Phosphatidylethanolamine (dioctadec-11-enoyl, n-C18:1) + Diphosphate in the cytosol. 2-acyl-glycerophospho-ethanolamine acyltransferase (n-C18:1), encoded by WP_074814029.1.
- 2-Acyl-sn-glycero-3-phosphoglycerol (n-C18:1) + ATP + Octadecenoate (n-C18:1) => AMP + Phosphatidylglycerol (dioctadec-11-enoyl, n-C18:1) + Diphosphate in the cytosol. 2-acyl-glycerophospho-glycerol acyltransferase (n-C18:1), encoded by WP_074814029.1.
- 1,2-Diacyl-sn-glycerol (ditetradec-7-enoyl, n-C14:1) + ATP => ADP + H+ + 1,2-ditetradec-7-enoyl-sn-glycerol 3-phosphate in the cytosol. Diacylglycerol kinase (n-C14:1), encoded by WP_074828038.1.
- 1,2-Diacyl-sn-glycerol (dihexadec-9-enoyl, n-C16:1) + ATP => ADP + H+ + 1,2-dihexadec-9-enoyl-sn-glycerol 3-phosphate in the cytosol. Diacylglycerol kinase (n-C16:1), encoded by WP_074828038.1.
- Sn-Glycero-3-phosphocholine + H2O => Choline + Glycerol 3-phosphate + H+ in the cytosol. Glycerophosphodiester phosphodiesterase (Glycerophosphocholine) (EC 3.1.4.46), no gene assigned.
- Glycerol 3-phosphate + Nicotinamide adenine dinucleotide <=> Dihydroxyacetone phosphate + H+ + Nicotinamide adenine dinucleotide - reduced in the cytosol. Glycerol-3-phosphate dehydrogenase (NAD) (EC 1.1.1.94), encoded by WP_074819374.1 or WP_074821307.1.
- Sn-Glycero-3-phosphoethanolamine + H2O => Ethanolamine + Glycerol 3-phosphate + H+ in the cytosol. Glycerophosphodiester phosphodiesterase (Glycerophosphoethanolamine) (EC 3.1.4.46), encoded by WP_074814754.1.
- 2-Acyl-sn-glycero-3-phosphoglycerol (n-C12:0) + H2O => Dodecanoate (n-C12:0) + Glycerophosphoglycerol + H+ in the cytosol. Lysophospholipase L2 (2-acylglycerophosphoglycerol, n-C12:0), encoded by WP_074823469.1.
- Glycerophosphoglycerol + H2O => Glycerol + Glycerol 3-phosphate + H+ in the cytosol. Glycerophosphodiester phosphodiesterase (Glycerophosphoglycerol) (EC 3.1.4.46), no gene assigned.
- 2-Acyl-sn-glycero-3-phosphoglycerol (n-C14:1) + H2O => Glycerophosphoglycerol + H+ + Tetradecenoate (n-C14:1) in the cytosol. Lysophospholipase L2 (2-acylglycerophosphoglycerol, n-C14:1), encoded by WP_074823469.1.
- 2-Acyl-sn-glycero-3-phosphoglycerol (n-C16:0) + H2O => Glycerophosphoglycerol + H+ + Hexadecanoate (n-C16:0) in the cytosol. Lysophospholipase L2 (2-acylglycerophosphoglycerol, n-C16:0), encoded by WP_074823469.1.
- 2-Acyl-sn-glycero-3-phosphoglycerol (n-C16:1) + H2O => Glycerophosphoglycerol + H+ + Hexadecenoate (n-C16:1) in the cytosol. Lysophospholipase L2 (2-acylglycerophosphoglycerol, n-C16:1), encoded by WP_074823469.1.
- 2-Acyl-sn-glycero-3-phosphoglycerol (n-C18:0) + H2O => Glycerophosphoglycerol + H+ + Octadecanoate (n-C18:0) in the cytosol. Lysophospholipase L2 (2-acylglycerophosphoglycerol, n-C18:0), encoded by WP_074823469.1.
- 2-Acyl-sn-glycero-3-phosphoglycerol (n-C18:1) + H2O => Glycerophosphoglycerol + H+ + Octadecenoate (n-C18:1) in the cytosol. Lysophospholipase L2 (2-acylglycerophosphoglycerol, n-C18:1), encoded by WP_074823469.1.
- H2O + 1,2-ditetradec-7-enoyl-sn-glycerol 3-phosphate => 1,2-Diacyl-sn-glycerol (ditetradec-7-enoyl, n-C14:1) + Phosphate in the periplasm. Phosphatidate phosphatase (periplasmic, n-C14:1), no gene assigned.
- H2O + 1,2-dihexadec-9-enoyl-sn-glycerol 3-phosphate => 1,2-Diacyl-sn-glycerol (dihexadec-9-enoyl, n-C16:1) + Phosphate in the periplasm. Phosphatidate phosphatase (periplasmic, n-C16:1), no gene assigned.
- H2O + Phosphatidylglycerophosphate (didodecanoyl, n-C12:0) => Phosphatidylglycerol (didodecanoyl, n-C12:0) + Phosphate in the periplasm. Phosphatidylglycerol phosphate phosphatase (periplasm, n-C14:0) (EC 3.1.3.27), no gene assigned.
- H2O + Phosphatidylglycerol (didodecanoyl, n-C12:0) => 2-Acyl-sn-glycero-3-phosphoglycerol (n-C12:0) + Dodecanoate (n-C12:0) + H+ in the periplasm. Phospholipase A1 (phosphatidylglycerol, n-C12:0) (periplasm), no gene assigned.
- H2O + Phosphatidylglycerophosphate (ditetradecanoyl, n-C14:0) => Phosphatidylglycerol (ditetradecanoyl, n-C14:0) + Phosphate in the periplasm. Phosphatidylglycerol phosphate phosphatase (periplasm, n-C14:0), no gene assigned.
- H2O + Phosphatidylglycerol (ditetradecanoyl, n-C14:0) => 2-Acyl-sn-glycero-3-phosphoglycerol (n-C14:0) + H+ + Tetradecanoate (n-C14:0) in the periplasm. Phospholipase A1 (phosphatidylglycerol, n-C14:0) (periplasm), no gene assigned.
- H2O + Phosphatidylglycerol (ditetradecanoyl, n-C14:0) => 1-Acyl-sn-glycero-3-phosphoglycerol (n-C14:0) + H+ + Tetradecanoate (n-C14:0) in the periplasm. Phospholipase A2 (phosphatidylglycerol, n-C14:0) (periplasm), no gene assigned.
- 1-Acyl-sn-glycero-3-phosphoglycerol (n-C14:0) + H2O => Glycerophosphoglycerol + H+ + Tetradecanoate (n-C14:0) in the periplasm. Lysophospholipase L1 (2-acylglycerophosphoglycerol, n-C14:0) (periplasm), encoded by WP_079586264.1.
- H2O + Phosphatidylglycerophosphate (ditetradec-7-enoyl, n-C14:1) => Phosphatidylglycerol (ditetradec-7-enoyl, n-C14:1) + Phosphate in the periplasm. Phosphatidylglycerol phosphate phosphatase (periplasm, n-C14:1), no gene assigned.
- H2O + Phosphatidylglycerol (ditetradec-7-enoyl, n-C14:1) => 2-Acyl-sn-glycero-3-phosphoglycerol (n-C14:1) + H+ + Tetradecenoate (n-C14:1) in the periplasm. Phospholipase A1 (phosphatidylglycerol, n-C14:1) (periplasm), no gene assigned.
- H2O + Phosphatidylglycerophosphate (dihexadecanoyl, n-C16:0) => Phosphatidylglycerol (dihexadecanoyl, n-C16:0) + Phosphate in the periplasm. Phosphatidylglycerol phosphate phosphatase (periplasm, n-C16:0) (EC 3.1.3.27), no gene assigned.
- H2O + Phosphatidylglycerol (dihexadecanoyl, n-C16:0) => 2-Acyl-sn-glycero-3-phosphoglycerol (n-C16:0) + H+ + Hexadecanoate (n-C16:0) in the periplasm. Phospholipase A1 (phosphatidylglycerol, n-C16:0) (periplasm), no gene assigned.
- H2O + Phosphatidylglycerophosphate (dihexadec-9-enoyl, n-C16:1) => Phosphatidylglycerol (dihexadec-9-enoyl, n-C16:1) + Phosphate in the periplasm. Phosphatidylglycerol phosphate phosphatase (periplasm, n-C16:1) (EC 3.1.3.27), no gene assigned.
- H2O + Phosphatidylglycerol (dihexadec-9-enoyl, n-C16:1) => 2-Acyl-sn-glycero-3-phosphoglycerol (n-C16:1) + H+ + Hexadecenoate (n-C16:1) in the periplasm. Phospholipase A1 (phosphatidylglycerol, n-C16:1) (periplasm), no gene assigned.
- H2O + Phosphatidylglycerophosphate (dioctadecanoyl, n-C18:0) => Phosphatidylglycerol (dioctadecanoyl, n-C18:0) + Phosphate in the periplasm. Phosphatidylglycerol phosphate phosphatase (periplasm, n-C18:0) (EC 3.1.3.27), no gene assigned.
- H2O + Phosphatidylglycerol (dioctadecanoyl, n-C18:0) => 2-Acyl-sn-glycero-3-phosphoglycerol (n-C18:0) + H+ + Octadecanoate (n-C18:0) in the periplasm. Phospholipase A1 (phosphatidylglycerol, n-C18:0) (periplasm), no gene assigned.
- H2O + Phosphatidylglycerophosphate (dioctadec-11-enoyl, n-C18:1) => Phosphatidylglycerol (dioctadec-11-enoyl, n-C18:1) + Phosphate in the periplasm. Phosphatidylglycerol phosphate phosphatase (periplasm, n-C18:1) (EC 3.1.3.27), no gene assigned.
- H2O + Phosphatidylglycerol (dioctadec-11-enoyl, n-C18:1) => 2-Acyl-sn-glycero-3-phosphoglycerol (n-C18:1) + H+ + Octadecenoate (n-C18:1) in the periplasm. Phospholipase A1 (phosphatidylglycerol, n-C18:1) (periplasm), no gene assigned.
- H2O + Phosphatidylethanolamine (didodecanoyl, n-C12:0) => 2-Acyl-sn-glycero-3-phosphoethanolamine (n-C12:0) + Dodecanoate (n-C12:0) + H+ in the periplasm. Phospholipase A1 (phosphatidylethanolamine, n-C12:0) (periplasm), no gene assigned.
- H2O + Phosphatidylethanolamine (ditetradecanoyl, n-C14:0) => 2-Acyl-sn-glycero-3-phosphoethanolamine (n-C14:0) + H+ + Tetradecanoate (n-C14:0) in the periplasm. Phospholipase A1 (phosphatidylethanolamine, n-C14:0) (periplasm), no gene assigned.
- H2O + Phosphatidylethanolamine (ditetradec-7-enoyl, n-C14:1) => 2-Acyl-sn-glycero-3-phosphoethanolamine (n-C14:1) + H+ + Tetradecenoate (n-C14:1) in the periplasm. Phospholipase A1 (phosphatidylethanolamine, n-C14:1) (periplasm), no gene assigned.
- H2O + Phosphatidylethanolamine (dihexadec-9enoyl, n-C16:1) => 2-Acyl-sn-glycero-3-phosphoethanolamine (n-C16:1) + H+ + Hexadecenoate (n-C16:1) in the periplasm. Phospholipase A1 (phosphatidylethanolamine, n-C16:1) (periplasm), no gene assigned.
- H2O + Phosphatidylethanolamine (dioctadec-11-enoyl, n-C18:1) => 2-Acyl-sn-glycero-3-phosphoethanolamine (n-C18:1) + H+ + Octadecenoate (n-C18:1) in the periplasm. Phospholipase A1 (phosphatidylethanolamine, n-C18:1) (periplasm), no gene assigned.
- H2O + 1,2-didodecanoyl-sn-glycerol 3-phosphate => 1-dodecanoyl-sn-glycerol 3-phosphate + Dodecanoate (n-C12:0) + H+ in the periplasm. Phospholipase A2 (phosphatidate, n-C12:0) (periplasm) (EC 3.1.1.4), no gene assigned.
- 1-dodecanoyl-sn-glycerol 3-phosphate + H2O => Dodecanoate (n-C12:0) + Glycerol 3-phosphate + H+ in the periplasm. Lysophospholipase L1 (2-acylglycerophosphotidate, n-C12:0) (periplasm) (EC 3.1.1.5), encoded by WP_079586264.1.
- H2O + 1,2-ditetradecanoyl-sn-glycerol 3-phosphate => 1-tetradecanoyl-sn-glycerol 3-phosphate + H+ + Tetradecanoate (n-C14:0) in the periplasm. Phospholipase A2 (phosphatidate, n-C14:0) (periplasm) (EC 3.1.1.4), no gene assigned.
- 1-tetradecanoyl-sn-glycerol 3-phosphate + H2O => Glycerol 3-phosphate + H+ + Tetradecanoate (n-C14:0) in the periplasm. Lysophospholipase L1 (2-acylglycerophosphotidate, n-C14:0) (periplasm) (EC 3.1.1.5), encoded by WP_079586264.1.
- H2O + 1,2-dihexadecanoyl-sn-glycerol 3-phosphate => 1-hexadecanoyl-sn-glycerol 3-phosphate + H+ + Hexadecanoate (n-C16:0) in the periplasm. Phospholipase A2 (phosphatidate, n-C16:0) (periplasm) (EC 3.1.1.4), no gene assigned.
- 1-hexadecanoyl-sn-glycerol 3-phosphate + H2O => Glycerol 3-phosphate + H+ + Hexadecanoate (n-C16:0) in the periplasm. Lysophospholipase L1 (2-acylglycerophosphotidate, n-C16:0) (periplasm) (EC 3.1.1.5), encoded by WP_079586264.1.
- H2O + 1,2-dioctadecanoyl-sn-glycerol 3-phosphate => 1-octadecanoyl-sn-glycerol 3-phosphate + H+ + Octadecanoate (n-C18:0) in the periplasm. Phospholipase A2 (phosphatidate, n-C18:0) (periplasm) (EC 3.1.1.4), no gene assigned.
- 1-octadecanoyl-sn-glycerol 3-phosphate + H2O => Glycerol 3-phosphate + H+ + Octadecanoate (n-C18:0) in the periplasm. Lysophospholipase L1 (2-acylglycerophosphotidate, n-C18:0) (periplasm) (EC 3.1.1.5), encoded by WP_079586264.1.
- H2O + 1,2-dioctadec-11-enoyl-sn-glycerol 3-phosphate => 1-octadec-11-enoyl-sn-glycerol 3-phosphate + H+ + Octadecenoate (n-C18:1) in the periplasm. Phospholipase A2 (phosphatidate, n-C18:1) (periplasm), no gene assigned.
- 1-octadec-11-enoyl-sn-glycerol 3-phosphate + H2O => Glycerol 3-phosphate + H+ + Octadecenoate (n-C18:1) in the periplasm. Lysophospholipase L1 (2-acylglycerophosphotidate, n-C18:1) (periplasm), encoded by WP_079586264.1.
- H2O + Phosphatidylethanolamine (dihexadecanoyl, n-C16:0) => 1-Acyl-sn-glycero-3-phosphoethanolamine (n-C16:0) + H+ + Hexadecanoate (n-C16:0) in the periplasm. Phospholipase A2 (phosphatidylethanolamine, n-C16:0) (periplasm), no gene assigned.
- 1-Acyl-sn-glycero-3-phosphoethanolamine (n-C16:0) + H2O => Sn-Glycero-3-phosphoethanolamine + H+ + Hexadecanoate (n-C16:0) in the periplasm. Lysophospholipase L1 (2-acylglycerophosphoethanolamine, n-C16:0) (periplasm), encoded by WP_079586264.1.
- H2O + Phosphatidylethanolamine (dioctadecanoyl, n-C18:0) => 1-Acyl-sn-glycero-3-phosphoethanolamine (n-C18:0) + H+ + Octadecanoate (n-C18:0) in the periplasm. Phospholipase A2 (phosphatidylethanolamine, n-C18:0) (periplasm), no gene assigned.
- 1-Acyl-sn-glycero-3-phosphoethanolamine (n-C18:0) + H2O => Sn-Glycero-3-phosphoethanolamine + H+ + Octadecanoate (n-C18:0) in the periplasm. Lysophospholipase L1 (2-acylglycerophosphoethanolamine, n-C18:0) (periplasm), encoded by WP_079586264.1.